EMBL GEMs Agromyces cerinus subsp cerinus DSM 8595: PHAs Metabolism
Organism: Agromyces cerinus subsp cerinus DSM 8595
6 reactions and 1 gene.
The model file names no subsystems; reactions are grouped by the subsystem or pathway that their identifiers have in BiGG, VMH, KEGG or MetaCyc, so a group may be only a fragment of its pathway.

1. 3 Hydroxyacyl ACPCoA Transacylase
   (R)-3-Hydroxydodecanoyl-[acyl-carrier protein] + CoA ⇌ Acyl carrier protein + (R)-3-Hydroxydodecanoyl-CoA  (cytosol)

2. 3 Hydroxyacyl ACPCoA Transacylase
   (R)-3-Hydroxytetradecanoyl-[acyl-carrier protein] + CoA ⇌ Acyl carrier protein + (R)-3-hydroxytetradecanoyl-coa  (cytosol)

3. 3 Hydroxyacyl ACPCoA Transacylase
   (R)-3-Hydroxyoctanoyl-[acyl-carrier protein] + CoA ⇌ Acyl carrier protein + (R)-Hydroxyoctanoyl-CoA  (cytosol)

4. 3R  3 Hydroxyacyl CoANADP oxidoreductase, EC 1.1.1.36
   3-Oxooctanoyl-CoA + H+ + NADPH ⇌ NADP+ + (R)-Hydroxyoctanoyl-CoA  (cytosol)
   Genes: WP_074260513.1

5. 3R  3 Hydroxyacyl CoANADP oxidoreductase, EC 1.1.1.36
   3-Oxotetradecanoyl-CoA + H+ + NADPH ⇌ NADP+ + (R)-3-hydroxytetradecanoyl-coa  (cytosol)
   Genes: WP_074260513.1

6. R  Hydroxyacyl CoANADP oxidoreductase
   3-Oxododecanoyl-CoA + H+ + NADPH ⇌ NADP+ + (R)-3-Hydroxydodecanoyl-CoA  (cytosol)
   Genes: WP_074260513.1